A KEGG organism pathway
Organism: Phaeobacter porticola (Prokaryotes > Bacteria > Alphaproteobacteria > Phaeobacter)
The steps and any description are KEGG's general ones. This genome's genes are matched to them by orthology.

Reaction sequence 1:
(1) Propanoyl-CoA => (S)-Methylmalonyl-CoA. ATP + Propanoyl-CoA + HCO3- <=> ADP + Orthophosphate + (S)-Methylmalonyl-CoA (R01859, EC 6.4.1.3). Catalysed by propionyl-CoA carboxylase alpha subunit: pccA (PhaeoP97_02120); propionyl-CoA carboxylase beta subunit: pccB (PhaeoP97_02126).
(2) (S)-Methylmalonyl-CoA <=> (R)-Methylmalonyl-CoA. (R)-Methylmalonyl-CoA <=> (S)-Methylmalonyl-CoA (R02765, EC 5.1.99.1). Catalysed by methylmalonyl-CoA/ethylmalonyl-CoA epimerase: PhaeoP97_02319.
(3) (R)-Methylmalonyl-CoA <=> Succinyl-CoA (R00833, EC 5.4.99.2). Catalysed by methylmalonyl-CoA mutase: bhbA (PhaeoP97_02116).

Further reactions:
  Propenoyl-CoA <=> 3-Hydroxypropionyl-CoA. 3-Hydroxypropionyl-CoA <=> Propenoyl-CoA + H2O (R03045, EC 4.2.1.17). Catalysed by 3-hydroxyacyl-CoA dehydrogenase / enoyl-CoA hydratase / 3-hydroxybutyryl-CoA epimerase: fadJ (PhaeoP97_01199).
  3-Oxopropanoate => Acetyl-CoA. 3-Oxopropanoate + CoA + NAD+ <=> Acetyl-CoA + CO2 + NADH + H+ (R00705, EC 1.2.1.18, 1.2.1.27). Catalysed by malonate-semialdehyde dehydrogenase (acetylating) / methylmalonate-semialdehyde dehydrogenase: mmsA (PhaeoP97_01733).
  3-Oxopropanoate => Acetyl-CoA. 3-Oxopropanoate + CoA + NADP+ <=> Acetyl-CoA + CO2 + NADPH + H+ (R00706, EC 1.2.1.18). Catalysed by malonate-semialdehyde dehydrogenase (acetylating) / methylmalonate-semialdehyde dehydrogenase: mmsA.
  Oxaloacetate + Propanoyl-CoA <=> 2-Methylcitrate. 2-Methylcitrate + CoA <=> Propanoyl-CoA + Oxaloacetate + H2O (R00931, EC 2.3.3.5). Catalysed by 2-methylcitrate synthase: gltA2 (PhaeoP97_00619).
  (Z)-But-2-ene-1,2,3-tricarboxylate <=> (2S,3R)-3-Hydroxybutane-1,2,3-tricarboxylate. (2S,3R)-3-Hydroxybutane-1,2,3-tricarboxylate <=> (Z)-But-2-ene-1,2,3-tricarboxylate + H2O (R04425, EC 4.2.1.99). Catalysed by aconitate hydratase A / 2-methylisocitrate dehydratase: acnA (PhaeoP97_01920).
  Propanoyl-CoA <=> Propionyladenylate. Propionyladenylate + CoA <=> AMP + Propanoyl-CoA (R00926, EC 6.2.1.1, 6.2.1.17). Catalysed by acetyl-CoA synthetase: acsA (PhaeoP97_01001), acs (PhaeoP97_01292); propionyl-CoA synthetase: prpE (PhaeoP97_01187).
  Propionyladenylate <=> Propanoate. ATP + Propanoate <=> Diphosphate + Propionyladenylate (R01354, EC 6.2.1.1, 6.2.1.17). Catalysed by acetyl-CoA synthetase: acsA, acs; propionyl-CoA synthetase: prpE.
  Propanoyl phosphate <=> Propanoyl-CoA. Propanoyl-CoA + Orthophosphate <=> Propanoyl phosphate + CoA (R00921, EC 2.3.1.8). Catalysed by phosphate acetyltransferase: PhaeoP97_00620.
  Thiamin diphosphate + 2-Oxobutanoate => 2-(alpha-Hydroxypropyl)thiamine diphosphate. 2-Oxobutanoate + Thiamin diphosphate <=> 2-(alpha-Hydroxypropyl)thiamine diphosphate + CO2 (R10996, EC 1.2.4.4). Catalysed by 2-oxoisovalerate dehydrogenase E1 component: PhaeoP97_03274.
  2-(alpha-Hydroxypropyl)thiamine diphosphate + Enzyme N6-(lipoyl)lysine <=> Enzyme N6-(S-propyldihydrolipoyl)lysine + Thiamin diphosphate (R10997, EC 1.2.4.4). Catalysed by 2-oxoisovalerate dehydrogenase E1 component: PhaeoP97_03274.
  Enzyme N6-(dihydrolipoyl)lysine => Enzyme N6-(lipoyl)lysine. Enzyme N6-(dihydrolipoyl)lysine + NAD+ <=> Enzyme N6-(lipoyl)lysine + NADH + H+ (R07618, EC 1.8.1.4). Catalysed by dihydrolipoyl dehydrogenase: lpdA2 (PhaeoP97_01760), lpd2 (PhaeoP97_03001), lpdA (PhaeoP97_04070).
  Propanoate <=> Propanoyl phosphate. ATP + Propanoate <=> ADP + Propanoyl phosphate (R01353, EC 2.7.2.1). Catalysed by acetate kinase: ackA (PhaeoP97_00621).
  Propenoyl-CoA => Propanoyl-CoA. Propanoyl-CoA + NADP+ <=> Propenoyl-CoA + NADPH + H+ (R00919, EC 1.3.1.-). Catalysed by acrylyl-CoA reductase (NADPH): PhaeoP97_01384.
  Acetyl-CoA => Malonyl-CoA. ATP + Acetyl-CoA + HCO3- <=> ADP + Orthophosphate + Malonyl-CoA (R00742, EC 6.4.1.2). Catalysed by acetyl-CoA carboxylase, biotin carboxylase subunit: accC (PhaeoP97_01256); acetyl-CoA carboxylase carboxyl transferase subunit alpha: accA (PhaeoP97_00453); acetyl-CoA carboxylase carboxyl transferase subunit beta: accD (PhaeoP97_00114); acetyl-CoA carboxylase biotin carboxyl carrier protein: PhaeoP97_01257.
  (S)-Methylmalonate semialdehyde => Propanoyl-CoA. (S)-Methylmalonate semialdehyde + CoA + NAD+ <=> Propanoyl-CoA + CO2 + NADH + H+ (R00935, EC 1.2.1.27). Catalysed by malonate-semialdehyde dehydrogenase (acetylating) / methylmalonate-semialdehyde dehydrogenase: mmsA.
  Succinate <=> Succinyl-CoA. ATP + Succinate + CoA <=> ADP + Orthophosphate + Succinyl-CoA (R00405, EC 6.2.1.5). Catalysed by succinyl-CoA synthetase alpha subunit: sucD (PhaeoP97_02995); succinyl-CoA synthetase beta subunit: sucC (PhaeoP97_02993).

This pathway is Propanoate metabolism - Phaeobacter porticola.
KEGG pathway php00640
Class: Metabolism > Carbohydrate metabolism

Modules complete in this genome:
  Propanoyl-CoA metabolism, propanoyl-CoA => succinyl-CoA (M00741)
